Calvin cycle in Coffea arabica

Class: Carbohydrate biosynthesis. Proteins placed by automatic annotation (unreviewed entries).

Member: phosphoribulokinase (EC 2.7.1.19). Genes: LOC113703720 (A0A6P6TR73), LOC113706872 (A0A6P6U2I3)
  D-ribulose 5-phosphate + ATP = D-ribulose 1,5-bisphosphate + ADP + H(+) [RHEA:19365]
